Organism: Planosporangium mesophilum. Proteins placed by automatic annotation (unreviewed entries).

Other members. Genes: menC (Pme01_36750, A0A8J3X4S8)

Pathway: 1,4-dihydroxy-2-naphthoate biosynthesis (quinol/quinone metabolism) in Planosporangium mesophilum.
